Ubiquinone biosynthesis in Candidatus Pantoea soli

Class: Cofactor biosynthesis. Proteins placed by automatic annotation (unreviewed entries).

Member: chorismate lyase (EC 4.1.3.40). Genes: ubiC (D8B20_01395, A0A518X8V8)
  chorismate = 4-hydroxybenzoate + pyruvate [RHEA:16505]
Member: 4-hydroxybenzoate polyprenyltransferase (EC 2.5.1.39). Genes: ubiA (D8B20_01400, A0A518X8X9)
  all-trans-octaprenyl diphosphate + 4-hydroxybenzoate = 4-hydroxy-3-(all-trans-octaprenyl)benzoate + diphosphate [RHEA:27782]
Member: 2-methoxy-6-polyprenyl-1,4-benzoquinol methylase (EC 2.1.1.201); demethylmenaquinone methyltransferase (EC 2.1.1.163). Genes: ubiE (D8B20_00810, A0A518X8K5)
  a 2-methoxy-6-(all-trans-polyprenyl)benzene-1,4-diol + S-adenosyl-L-methionine = a 5-methoxy-2-methyl-3-(all-trans-polyprenyl)benzene-1,4-diol + S-adenosyl-L-homocysteine + H(+) [RHEA:28286]
  a 2-demethylmenaquinol + S-adenosyl-L-methionine = a menaquinol + S-adenosyl-L-homocysteine + H(+) [RHEA:42640]
Member: 4-hydroxy-3-polyprenylbenzoate decarboxylase (EC 4.1.1.98). Genes: ubiD (D8B20_00855, A0A518X8L3)
  a 4-hydroxy-3-(all-trans-polyprenyl)benzoate + H(+) = a 2-(all-trans-polyprenyl)phenol + CO2 [RHEA:41680]
Member: 3-demethylubiquinol 3-O-methyltransferase (EC 2.1.1.64); 2-polyprenyl-6-hydroxyphenol methylase (EC 2.1.1.222). Genes: ubiG (D8B20_11605, A0A518XED9)
  a 3-demethylubiquinol + S-adenosyl-L-methionine = a ubiquinol + S-adenosyl-L-homocysteine + H(+) [RHEA:44380]
  a 3-(all-trans-polyprenyl)benzene-1,2-diol + S-adenosyl-L-methionine = a 2-methoxy-6-(all-trans-polyprenyl)phenol + S-adenosyl-L-homocysteine + H(+) [RHEA:31411]
Other members. Genes: ubiB (D8B20_00820, A0A518X8P1), ubiT (D8B20_02275, A0A518X9B9), ubiU (D8B20_02270, A0A518X9C3), ubiV (D8B20_02265, A0A518X9C8), D8B20_05150 (A0A518XAU6), D8B20_14025 (A0A518XFF6), D8B20_14030 (A0A518XFQ4), ubiK (D8B20_14770, A0A518XFT0), ubiJ (D8B20_00815, A0A518XHB1)
